Non-phosphorylated Entner-Doudoroff pathway in Sarcina JB2

Genome GCF_015708635.1 (Clostridia); 2 of 11 orthologous groups present.

- GntF, Gluconate kinase (COG1070; EC 2.7.1.12): HH195_RS03140 (WP_196371536.1, 471 aa)
  D-gluconate + ATP = 6-phospho-D-gluconate + ADP + H(+)
- GarK, Glycerate 2-kinase (COG1929; EC 2.7.1.165): HH195_RS02975 (WP_196371511.1, 380 aa)
  (R)-glycerate + ATP = (2R)-2-phosphoglycerate + ADP + H(+)
Not found in this genome: Gdh (COG1063), Gld (COG2303), Gnl (COG3386), GntK (COG3265), Gad (COG4948), CutA (COG1529), CutB (COG1319), CutC (COG2080), GckA (COG2379)
